D-alanine biosynthesis in Paenibacillus algorifonticola

Class: Amino-acid biosynthesis. Proteins placed by automatic annotation (unreviewed entries).

Sub-pathway: D-alanine from L-alanine
Step 1 of 1: alanine racemase (EC 5.1.1.1). Genes: SAMN04487969_105139 (A0A1I2CLM1), SAMN04487969_12359 (A0A1I2HH98)
  L-alanine = D-alanine [RHEA:20249]
